Pathway: Vitamin B6 metabolism - Varibaculum cambriense
KEGG pathway vcb00750
Organism: Varibaculum cambriense (Prokaryotes > Bacteria > Actinomycetota > Varibaculum)
Projected from a reference pathway through KEGG orthologs, so not all of it need apply to this organism.
Class: Metabolism > Metabolism of cofactors and vitamins

[Reactions]
  2-Oxo-3-hydroxy-4-phosphobutanoate <=> O-Phospho-4-hydroxy-L-threonine. O-Phospho-4-hydroxy-L-threonine + 2-Oxoglutarate <=> 2-Oxo-3-hydroxy-4-phosphobutanoate + L-Glutamate (R05085, EC 2.6.1.52). Catalysed by phosphoserine aminotransferase: serC (CYK25_002290).
  D-Ribose 5-phosphate + D-Glyceraldehyde 3-phosphate + L-Glutamine => Pyridoxal phosphate. D-Ribose 5-phosphate + D-Glyceraldehyde 3-phosphate + L-Glutamine <=> Pyridoxal phosphate + L-Glutamate + 3 H2O + Orthophosphate (R10089, EC 4.3.3.6). Catalysed by pyridoxal 5'-phosphate synthase pdxS subunit: pdxS (CYK25_001330); pyridoxal 5'-phosphate synthase pdxT subunit: pdxT (CYK25_001325).
  O-Phospho-4-hydroxy-L-threonine => 4-Hydroxy-L-threonine. O-Phospho-4-hydroxy-L-threonine + H2O <=> 4-Hydroxy-L-threonine + Orthophosphate (R05086, EC 4.2.3.1). Catalysed by threonine synthase: thrC (CYK25_000835).

[Modules complete in this genome]
  Pyridoxal phosphate biosynthesis, R5P + glyceraldehyde-3P + glutamine => pyridoxal-P (M00916)
